Selenocysteinyl-tRNA(Sec) biosynthesis in Rubinisphaera brasiliensis DSM 5305

Class: Aminoacyl-tRNA biosynthesis. Proteins placed by automatic annotation (unreviewed entries).

Sub-pathway: L-seryl-tRNA(Sec) from L-serine and tRNA(Sec)
Step 1 of 1: serine--tRNA ligase (EC 6.1.1.11). Genes: serS (Plabr_2047, F0SIM3)
  tRNA(Ser) + L-serine + ATP = L-seryl-tRNA(Ser) + AMP + diphosphate + H(+) [RHEA:12292]
  tRNA(Sec) + L-serine + ATP = L-seryl-tRNA(Sec) + AMP + diphosphate + H(+) [RHEA:42580]
